# Phenazine biosynthesis - Leptolyngbya sp. NIES-3755
KEGG pathway len00405
Organism: Leptolyngbya sp. NIES-3755 (Prokaryotes > Bacteria > Cyanobacteriota > Leptolyngbya)
Genes are placed on KEGG's reference pathway by orthology. The organism may not use every step.
Class: Metabolism > Biosynthesis of other secondary metabolites

## Reactions
(5S,6S)-6-Amino-5-hydroxycyclohexa-1,3-diene-1-carboxylate <=> (1R,6S)-6-Amino-5-oxocyclohex-2-ene-1-carboxylate (R09707, EC 5.3.3.17). Catalysed by trans-2,3-dihydro-3-hydroxyanthranilate isomerase: LEP3755_12730.
Chorismate => Anthranilate. Chorismate + L-Glutamine <=> Anthranilate + Pyruvate + L-Glutamate (R00986, EC 4.1.3.27). Catalysed by anthranilate synthase component I: LEP3755_39930; anthranilate synthase component II: LEP3755_46810.
